Organism: Allium sativum
Source: MapMan bin assignment (PLAZA 5.0)

Genes assigned to this bin (1):
- Asa8G03507

MapMan bin: Protein translocation > mitochondrion > outer mitochondrion membrane TOM translocation system > component Tom40
Identifier: 23.2.1.6
Parent bin: Protein translocation > mitochondrion > outer mitochondrion membrane TOM translocation system
